Gut microbiome atlas model msp_2066: Thiamine metabolism
Organism: unclassified Megasphaera (metagenomic species pangenome msp_2066)
5 reactions.
The model file names no subsystems; reactions are grouped by the subsystem or pathway that their identifiers have in BiGG, VMH, KEGG or MetaCyc, so a group may be only a fragment of its pathway.

reaction | equation | compartment | EC | gene rule | PMID
ATP:4-amino-5-hydroxymethyl-2-methylpyrimidine 5-phosphotransferase | ATP + Toxopyrimidine => ADP + 4-Amino-5-phosphomethyl-2-methylpyrimidine | cytosol | 2.7.1.49 | - | -
ATP:4-amino-2-methyl-5-phosphomethylpyrimidine phosphotransferase | ATP + 4-Amino-5-phosphomethyl-2-methylpyrimidine <=> ADP + 4-Amino-2-methyl-5-diphosphomethylpyrimidine | cytosol | 2.7.4.7 | - | -
2-Methyl-4-amino-5-hydroxymethylpyrimidine-diphosphate:4-methyl-5- | H+ + 4-Methyl-5--2-phosphoethyl-thiazole + 4-Amino-2-methyl-5-diphosphomethylpyrimidine <=> PPi + Thiamine phosphate | cytosol | 2.5.1.3 | - | -
ATP:thiamin-phosphate phosphotransferase | ATP + Thiamine phosphate <=> ADP + TPP | cytosol | 2.7.4.16 | - | -
thiamin phosphatase, extracellular | H2O + Thiamine phosphate => Phosphate + H+ + Thiamin | cytosol | 3.1.3.-, 3.1.3.2 | - | -